chlorogenic acid biosynthesis II

Organism: Tarenaya hassleriana
Source: SpiderflowerCyc enzyme list, placed on PMN pathways by enzyme name (computationally predicted pathway/genome database)

Steps:
1. L-quinate + (E)-4-coumaroyl-CoA => trans-5-O-(4-coumaroyl)-D-quinate + coenzyme A (EC 2.3.1.133; RXN-2601)
   no enzyme is linked to this step in the database
2. H+ + trans-5-O-(4-coumaroyl)-D-quinate + dioxygen + NADPH => chlorogenate + H2O + NADP+ (EC 1.14.13.36; 1.14.13.36-RXN)
   enzyme: trans-5-O-(4-coumaroyl)-D-quinate,NADPH:oxygen oxidoreductase (3-hydroxylating), encoded by LOC104803227
3. shikimate + (E)-4-coumaroyl-CoA => 4-coumaroylshikimate + coenzyme A (EC 2.3.1.133; 2.3.1.133-RXN)
   enzyme: shikimate O-hydroxycinnamoyltransferase, encoded by LOC104816215, LOC104816859, LOC104817818, LOC104820492, LOC104821386, LOC104804487, LOC104827226, LOC104810076
4. 4-coumaroylshikimate + NADPH + dioxygen + H+ => 5-O-caffeoylshikimate + NADP+ + H2O (EC 1.14.13.36; RXN-2581)
   enzyme: p-coumaroyl ester 3'-hydroxylase, encoded by LOC104803227

Genes (9): LOC104803227, LOC104816215, LOC104816859, LOC104817818, LOC104820492, LOC104821386, LOC104804487, LOC104827226, LOC104810076

Identifier: PWY-6040
Pathway class: Cinnamate Biosynthesis
Evidence in the reference record: computational

Summary (from the reference record of this pathway):
Chlorogenic acid 5-O-caffeoyl-D-quinic acid of the most widespread hydroxycinnamic acid derivatives in the plant kingdom. Their physiological roles include defense, disease resistance and role in growth regulation [PMID 2821918]. The reaction is strictly dependent on molecular oxygen and on NADPH as reducing cofactor. only one enzyme species which is responsible for the hydroxylation of the 5-O-(4-coumaric) esters of both D-quinate and shikimate. The activity of this enzyme is greatly increased by in vivo irradiation of the cells with blue/uv light. Biosynthesis of the predominant caffeic acid conjugates in carrot Daucus carota cells occurs via the corresponding 4-coumaric acid esters. Thus, in this system, 5-O-(4-coumaroyl)-D-quinate can be seen as the final intermediate in the chlorogenic acid pathway.
